MapMan bin: Protein homeostasis > ubiquitin-proteasome system > ubiquitin-fold protein conjugation > Cullin-based ubiquitylation complexes > CUL3-BTB E3 ubiquitin ligase complexes
Species: Petunia axillaris
Database: MapMan bin assignment (PLAZA 5.0)
Identifier: 19.2.2.8.2
Parent bin: Protein homeostasis > ubiquitin-proteasome system > ubiquitin-fold protein conjugation > Cullin-based ubiquitylation complexes
Child terms with annotated genes: Protein homeostasis > ubiquitin-proteasome system > ubiquitin-fold protein conjugation > Cullin-based ubiquitylation complexes > CUL3-BTB E3 ubiquitin ligase complexes > scaffold component CUL3 (2); Protein homeostasis > ubiquitin-proteasome system > ubiquitin-fold protein conjugation > Cullin-based ubiquitylation complexes > CUL3-BTB E3 ubiquitin ligase complexes > BTB/POZ substrate adaptor activities (35)

Protein homeostasis > ubiquitin-proteasome system > ubiquitin-fold protein conjugation > Cullin-based ubiquitylation complexes > CUL3-BTB E3 ubiquitin ligase complexes > scaffold component CUL3 (2):
Peaxi162Scf00026g03215, Peaxi162Scf00129g00233

Protein homeostasis > ubiquitin-proteasome system > ubiquitin-fold protein conjugation > Cullin-based ubiquitylation complexes > CUL3-BTB E3 ubiquitin ligase complexes > BTB/POZ substrate adaptor activities (35):
Peaxi162Scf00980g00017, Peaxi162Scf00045g02121, Peaxi162Scf00449g00215, Peaxi162Scf00565g00310, Peaxi162Scf00003g02634, Peaxi162Scf00232g00035, Peaxi162Scf00763g00043, Peaxi162Scf00050g02418, Peaxi162Scf00483g00315, Peaxi162Scf00978g00217, Peaxi162Scf00161g00169, Peaxi162Scf00089g01020, Peaxi162Scf00585g01021, Peaxi162Scf00856g00212, Peaxi162Scf00284g00021, Peaxi162Scf00074g01417, Peaxi162Scf00760g00023, Peaxi162Scf00146g00718, Peaxi162Scf00117g00144, Peaxi162Scf00118g02018, Peaxi162Scf00095g00912, Peaxi162Scf01012g00242, Peaxi162Scf00364g00015, Peaxi162Scf00264g00004, Peaxi162Scf00164g01413,
Peaxi162Scf00003g03341, Peaxi162Scf00016g02737, Peaxi162Scf01149g00015, Peaxi162Scf00818g00218, Peaxi162Scf00790g00013, Peaxi162Scf00067g02119, Peaxi162Scf00075g00124, Peaxi162Scf00299g00849, Peaxi162Scf00264g00024, Peaxi162Scf00107g02022
